Organism: Aquilegia oxysepala
Source: MapMan bin assignment (PLAZA 5.0)

Genes assigned to this bin (4):
Aqoxy7G03548, Aqoxy7G01924, Aqoxy2G02581, Aqoxy6G01595

MapMan bin: Protein modification > phosphorylation > protein serine/threonine phosphatase superfamily > PPM/PP2C Mn/Mg-dependent phosphatase families > clade G phosphatase (DBP)
Identifier: 18.4.25.2.7
Parent bin: Protein modification > phosphorylation > protein serine/threonine phosphatase superfamily > PPM/PP2C Mn/Mg-dependent phosphatase families
